Tyrosine metabolism in Halobacillus karajensis DSM 14948
Subsystem of EMBL GEMs Halobacillus karajensis DSM 14948, a genome-scale metabolic model of Halobacillus karajensis DSM 14948. It holds 3 reactions and 3 genes.
The model file names no subsystems; reactions are grouped by the subsystem or pathway that their identifiers have in BiGG, VMH, KEGG or MetaCyc, so a group may be only a fragment of its pathway.

reaction | equation | compartment | EC | gene rule | PMID
5CM2HMUDI: 5 carboxymethyl 2 hydroxymuconate delta isomerase | 5-Carboxymethyl-2-hydroxymuconate -> 5-Carboxy-2-oxohept-3-enedioate | cytosol | 5.3.3.10 | - | -
HHDDI: 2-hydroxyhepta-2,4-diene-1,7-dioate isomerase | 2-Hydroxyhepta-2-4-dienedioate <-> 2-Oxohept-3-ene-1,7-dioate | cytosol | - | WP_074733107.1 | -
OHEDH: 2-oxo-hept-3-ene-1,7-dioate hydratase | H2O + 2-Oxohept-3-ene-1,7-dioate -> 2,4-Dihydroxyhept-2-enedioate | cytosol | 4.2.1.- | WP_074735845.1 or WP_074735847.1 | -

Genes: WP_074733107.1, WP_074735845.1, WP_074735847.1